Organism: Shewanella woodyi ATCC 51908. Proteins placed by automatic annotation (unreviewed entries).

Sub-pathway: adenosylcobalamin from cob(II)yrinate a,c-diamide
Step 2 of 7: corrinoid adenosyltransferase (EC 2.5.1.17). Genes: Swoo_4080 (B1KH24)
  2 cob(II)alamin + reduced [electron-transfer flavoprotein] + 2 ATP = 2 adenosylcob(III)alamin + 2 triphosphate + oxidized [electron-transfer flavoprotein] + 3 H(+) [RHEA:28671]
  2 cob(II)yrinate a,c diamide + reduced [electron-transfer flavoprotein] + 2 ATP = 2 adenosylcob(III)yrinate a,c-diamide + 2 triphosphate + oxidized [electron-transfer flavoprotein] + 3 H(+) [RHEA:11528]
Step 5 of 7: adenosylcobinamide-phosphate guanylyltransferase (EC 2.7.7.62); adenosylcobinamide kinase (EC 2.7.1.156). Genes: Swoo_4082 (B1KH26)
  adenosylcob(III)inamide phosphate + GTP + H(+) = adenosylcob(III)inamide-GDP + diphosphate [RHEA:22712]
  adenosylcob(III)inamide + GTP = adenosylcob(III)inamide phosphate + GDP + H(+) [RHEA:15765]
  adenosylcob(III)inamide + ATP = adenosylcob(III)inamide phosphate + ADP + H(+) [RHEA:15769]

Not placed at a step:
Other members. Genes: cobQ (Swoo_4081, B1KH25), Swoo_1216 (B1KI31)

Pathway: adenosylcobalamin biosynthesis (cofactor biosynthesis) in Shewanella woodyi ATCC 51908.
